L-proline biosynthesis in Phytophthora fragariae

Class: Amino-acid biosynthesis. Proteins placed by automatic annotation (unreviewed entries).

Sub-pathway: L-glutamate 5-semialdehyde from L-glutamate
Step 2 of 2: glutamate-5-semialdehyde dehydrogenase (EC 1.2.1.41); glutamate 5-kinase (EC 2.7.2.11). Genes: PF005_g22547 (A0A6A3JB98)
  L-glutamate 5-semialdehyde + phosphate + NADP(+) = L-glutamyl 5-phosphate + NADPH + H(+) [RHEA:19541]
  L-glutamate + ATP = L-glutamyl 5-phosphate + ADP [RHEA:14877]

Sub-pathway: L-glutamate 5-semialdehyde from L-ornithine
Step 1 of 1: ornithine aminotransferase (EC 2.6.1.13). Genes: PF005_g10629 (A0A6A3EXZ9)
  a 2-oxocarboxylate + L-ornithine = L-glutamate 5-semialdehyde + an L-alpha-amino acid [RHEA:13877]
  L-ornithine + 2-oxoglutarate = L-glutamate 5-semialdehyde + L-glutamate [RHEA:25160]
